# RNA polymerase - Halalkalicoccus jeotgali
KEGG pathway hje03020
Organism: Halalkalicoccus jeotgali (Prokaryotes > Archaea > Methanobacteriota > Halalkalicoccus)
Derived from the reference map by orthology, which does not show that the pathway is active here.
Class: Genetic Information Processing > Transcription

Genes:
  HacjB3_14490: DNA-directed RNA polymerase subunit B' [K03044; EC 2.7.7.6]
  HacjB3_14495: DNA-directed RNA polymerase subunit beta'' [K03045; EC 2.7.7.6]
  HacjB3_14485: DNA-directed RNA polymerase subunit A' [K03041; EC 2.7.7.6]
  HacjB3_14480: DNA-directed RNA polymerase subunit A'' [K03042; EC 2.7.7.6]
  HacjB3_08750: DNA-directed RNA polymerase subunit D [K03047; EC 2.7.7.6]
  HacjB3_09890: DNA-directed RNA polymerase subunit L [K03056; EC 2.7.7.6]
  HacjB3_03905: DNA-directed RNA polymerase subunit E' [K03049; EC 2.7.7.6]
  HacjB3_08615: RNA polymerase Rpb4 [K03051; EC 2.7.7.6]
  rpoH (HacjB3_14500): DNA-directed RNA polymerase subunit H [K03053; EC 2.7.7.6]
  HacjB3_08725: RNA polymerase Rpb6 [K03055; EC 2.7.7.6]
  HacjB3_08730: DNA-directed RNA polymerase subunit N [K03058; EC 2.7.7.6]
  HacjB3_12860: DNA-directed RNA polymerase subunit P [K03059; EC 2.7.7.6]
